7-cyano-7-deazaguanine biosynthesis in Alloprevotella tannerae ATCC 51259

Class: Purine metabolism. Proteins placed by automatic annotation (unreviewed entries).

Member: 6-carboxytetrahydropterin synthase (EC 4.1.2.50). Genes: queD (GCWU000325_00478, C9LE54)
  7,8-dihydroneopterin 3'-triphosphate + H2O = 6-carboxy-5,6,7,8-tetrahydropterin + triphosphate + acetaldehyde + 2 H(+) [RHEA:27966]
Member: 7-carboxy-7-deazaguanine synthase (EC 4.3.99.3). Genes: queE (GCWU000325_00479, C9LE55)
  6-carboxy-5,6,7,8-tetrahydropterin + H(+) = 7-carboxy-7-carbaguanine + NH4(+) [RHEA:27974]
Member: 7-cyano-7-deazaguanine synthase (EC 6.3.4.20). Genes: queC (GCWU000325_02674, C9LKA9)
  7-carboxy-7-carbaguanine + NH4(+) + 2 ATP = 7-cyano-7-carbaguanine + 2 AMP + 2 diphosphate + 2 H(+) [RHEA:27982]
